# TLR2,6

Organism: Mus musculus

## Subunits
Toll-like receptor 2 (Tlr2, UniProt Q9DBC4). Cooperates with LY96 to mediate the innate immune response to bacterial lipoproteins and other microbial cell wall components. Cooperates with TLR1 or TLR6 to mediate the innate immune response to bacterial lipoproteins or lipopeptides. Acts via MYD88 and TRAF6, leading to NF-kappa-B activation, cytokine secretion and the inflammatory response (By similarity) (PubMed:15690042). May also promote apoptosis in response to lipoproteins (By similarity). Forms activation clusters composed of several receptors depending on the ligand, these clusters trigger signaling from the cell surface and subsequently are targeted to the Golgi in a lipid-raft dependent pathway. Forms the cluster TLR2:TLR6:CD14:CD36 in response to diacylated lipopeptides and TLR2:TLR1:CD14 in response to triacylated lipopeptides (By similarity). Recognizes M.tuberculosis major T-antigen EsxA (ESAT-6) which inhibits downstream MYD88-dependent signaling (PubMed:17486091). Acts as the major receptor for M.tuberculosis lipoproteins LprA, LprG, LpqH and PhoS1 (pstS1), in conjunction with TLR1 and for some but not all lipoproteins CD14 and/or CD36. The lipoproteins act as agonists to modulate antigen presenting cell functions in response to the pathogen (PubMed:19362712). Recombinant MPT83 from M.tuberculosis stimulates secretion of cytokines (TNF-alpha, IL-6 and IL-12p40) by mouse macrophage cell lines in a TLR2-dependent fashion, which leads to increased host innate immunity responses against the bacterium (PubMed:22174456). Lung macrophages which express low levels of TLR2 respond poorly to stimulation by M.tuberculosis LpqH (PubMed:19362712). Required for normal uptake of M.tuberculosis, a process that is inhibited by M.tuberculosis LppM (PubMed:27220037).
Toll-like receptor 6 (Tlr6, UniProt Q9WTQ4). Participates in the innate immune response to Gram-positive bacteria and fungi. Specifically recognizes diacylated and, to a lesser extent, triacylated lipopeptides (PubMed:19931471). In response to diacylated lipopeptides, forms the activation cluster TLR2:TLR6:CD14:CD36, this cluster triggers signaling from the cell surface and subsequently is targeted to the Golgi in a lipid-raft dependent pathway. Acts via MYD88 and TRAF6, leading to NF-kappa-B activation, cytokine secretion and the inflammatory response. Recognizes mycoplasmal macrophage-activating lipopeptide-2kD (MALP-2), soluble tuberculosis factor (STF), phenol-soluble modulin (PSM) and B.burgdorferi outer surface protein A lipoprotein (OspA-L) cooperatively with TLR2. In complex with TLR4, promotes sterile inflammation in monocytes/macrophages in response to oxidized low-density lipoprotein (oxLDL) or amyloid-beta 42. In this context, the initial signal is provided by oxLDL- or amyloid-beta 42-binding to CD36. This event induces the formation of a heterodimer of TLR4 and TLR6, which is rapidly internalized and triggers inflammatory response, leading to the NF-kappa-B-dependent production of CXCL1, CXCL2 and CCL9 cytokines, via MYD88 signaling pathway, and CCL5 cytokine, via TICAM1 signaling pathway, as well as IL1B secretion (PubMed:20037584, PubMed:23812099).

## Regulation
Liproproteins activates (+) TLR2,6
Monocyte differentiation antigen CD14 activates (+) TLR2,6
TLR2,6 activates (+) MYD88,IRAK (myddosome)